EMBL GEMs Limnochorda pilosa HC45: Pentose phosphate pathway
Organism: Limnochorda pilosa HC45
8 reactions and 10 genes.
The model file names no subsystems; reactions are grouped by the subsystem or pathway that their identifiers have in BiGG, VMH, KEGG or MetaCyc, so a group may be only a fragment of its pathway.

- 2-Dehydro-3-deoxy-D-gluconate 6-phosphate => Glyceraldehyde 3-phosphate + Pyruvate in the cytosol. 2-dehydro-3-deoxy-phosphogluconate aldolase (EC 4.1.2.55), encoded by WP_068137308.1.
- Glyceraldehyde 3-phosphate + Sedoheptulose 7-phosphate <=> D-Erythrose 4-phosphate + D-Fructose 6-phosphate in the cytosol. Transaldolase (EC 2.2.1.2), encoded by WP_068133682.1 or WP_068137185.1.
- Sedoheptulose 1,7-bisphosphate <=> Dihydroxyacetone phosphate + D-Erythrose 4-phosphate in the cytosol. Sedoheptulose 1,7-bisphosphate D-glyceraldehyde-3-phosphate-lyase (EC 4.1.2.13), encoded by WP_068133804.1.
- D-Erythrose 4-phosphate + D-Xylulose 5-phosphate <=> D-Fructose 6-phosphate + Glyceraldehyde 3-phosphate in the cytosol. Transketolase (EC 2.2.1.1), encoded by WP_068133053.1.
- Alpha-D-Ribose 5-phosphate + D-Xylulose 5-phosphate <=> Glyceraldehyde 3-phosphate + Sedoheptulose 7-phosphate in the cytosol. Transketolase (EC 2.2.1.1), encoded by WP_068133053.1.
- ATP + Sedoheptulose 7-phosphate => ADP + H+ + Sedoheptulose 1,7-bisphosphate in the cytosol. Phosphofructokinase (s7p) (EC 2.7.1.11), encoded by WP_068133806.1 or WP_082725752.1.
- Alpha-D-Ribose 5-phosphate <=> D-Ribulose 5-phosphate in the cytosol. Ribose-5-phosphate isomerase (EC 5.3.1.6), encoded by WP_068137472.1 or WP_082726665.1.
- D-Ribulose 5-phosphate <=> D-Xylulose 5-phosphate in the cytosol. Ribulose 5-phosphate 3-epimerase (EC 5.1.3.1), encoded by WP_082726600.1.

Genes: WP_068137308.1, WP_068133804.1, WP_068133806.1, WP_082725752.1, WP_082726600.1, WP_068137472.1, WP_082726665.1, WP_068133682.1, WP_068137185.1, WP_068133053.1